# Lysine degradation - Kordia antarctica
KEGG pathway kan00310
Organism: Kordia antarctica (Prokaryotes > Bacteria > Bacteroidota > Kordia)
Projected from a reference pathway through KEGG orthologs, so not all of it need apply to this organism.
Class: Metabolism > Amino acid metabolism

## Reactions
  5-Aminopentanoate <=> 5-Oxopentanoate. 5-Aminopentanoate + 2-Oxoglutarate <=> 5-Oxopentanoate + L-Glutamate (R02274, EC 2.6.1.48). Catalysed by 4-aminobutyrate aminotransferase / (S)-3-amino-2-methylpropionate transaminase / 5-aminovalerate transaminase: davT (IMCC3317_38270).
  5-Oxopentanoate <=> Glutarate. 5-Oxopentanoate + NAD+ + H2O <=> Glutarate + NADH + H+ (R02401, EC 1.2.1.20). Catalysed by succinate-semialdehyde dehydrogenase / glutarate-semialdehyde dehydrogenase: gabD1 (IMCC3317_02160), sad (IMCC3317_38330), davD (IMCC3317_46230).
  Glutaryl-CoA => Crotonoyl-CoA. Glutaryl-CoA + Electron-transferring flavoprotein <=> Crotonoyl-CoA + Reduced electron-transferring flavoprotein + CO2 (R02488, EC 1.3.8.6). Catalysed by glutaryl-CoA dehydrogenase: mmgC_1 (IMCC3317_36320).
  Acetoacetyl-CoA => Acetyl-CoA. 2 Acetyl-CoA <=> CoA + Acetoacetyl-CoA (R00238, EC 2.3.1.9). Catalysed by acetyl-CoA C-acetyltransferase: phbA (IMCC3317_13260).
  L-2-Aminoadipate 6-semialdehyde <=> L-2-Aminoadipate (R13037). Catalysed by L-aminoadipate-semialdehyde dehydrogenase: IMCC3317_30460.
  [Dihydrolipoyllysine-residue succinyltransferase] S-glutaryldihydrolipoyllysine => Glutaryl-CoA. Glutaryl-CoA + Enzyme N6-(dihydrolipoyl)lysine <=> CoA + [Dihydrolipoyllysine-residue succinyltransferase] S-glutaryldihydrolipoyllysine (R02571, EC 2.3.1.61). Catalysed by 2-oxoglutarate dehydrogenase E2 component (dihydrolipoamide succinyltransferase): pdhC_2 (IMCC3317_21620), sucB (IMCC3317_34680), pdhC_3 (IMCC3317_42030).
  Enzyme N6-(dihydrolipoyl)lysine => Enzyme N6-(lipoyl)lysine. Enzyme N6-(dihydrolipoyl)lysine + NAD+ <=> Enzyme N6-(lipoyl)lysine + NADH + H+ (R07618, EC 1.8.1.4). Catalysed by dihydrolipoyl dehydrogenase: lpdC (IMCC3317_14210), lpdG (IMCC3317_47200).
  4-Trimethylammoniobutanal => 4-Trimethylammoniobutanoate. 4-Trimethylammoniobutanal + NAD+ + H2O <=> 4-Trimethylammoniobutanoate + NADH + H+ (R03283, EC 1.2.1.3). Catalysed by aldehyde dehydrogenase (NAD+): alkH (IMCC3317_07170).

## Compounds on the reference map, across all species
Acetyl-CoA; 2-Oxoglutarate; Glycine; Succinate; L-Lysine; Thiamin diphosphate; Butanoyl-CoA; Acetoacetate; 2-Oxoadipate; Acetoacetyl-CoA; L-Pipecolate; 5-Aminopentanoate; N6-(L-1,3-Dicarboxypropyl)-L-lysine; (S)-2,3,4,5-Tetrahydropyridine-2-carboxylate; Carnitine; Glutarate; Glutaryl-CoA; D-Lysine; Crotonoyl-CoA; L-2-Aminoadipate; 5-Aminopentanamide; (R)-2-Hydroxyglutarate; (3S)-3,6-Diaminohexanoate; (S)-3-Hydroxybutanoyl-CoA; 4-Trimethylammoniobutanal; 4-Trimethylammoniobutanoate; (3S,5S)-3,5-Diaminohexanoate; Procollagen 5-hydroxy-L-lysine; (3S)-3-Hydroxy-N6,N6,N6-trimethyl-L-lysine; Cadaverine; Protein lysine; N6-Acetyl-L-lysine; 5-Acetamidopentanoate; (S)-2-Hydroxyglutarate; 6-Amino-2-oxohexanoate; 5-Oxopentanoate; 5-Phosphooxy-L-lysine; (S)-5-Amino-3-oxohexanoic acid; N6,N6,N6-Trimethyl-L-lysine; D-Lysopine; L-2-Aminoadipate 6-semialdehyde; Delta1-Piperideine-2-carboxylate; 5-(D-Galactosyloxy)-L-lysine-procollagen; (2R,5S)-2,5-Diaminohexanoate; L-3-Aminobutyryl-CoA; Protein N6-methyl-L-lysine; Protein N6,N6-dimethyl-L-lysine; Protein N6,N6,N6-trimethyl-L-lysine; 6-Acetamido-2-oxohexanoate; 2-Amino-5-oxohexanoate; [Dihydrolipoyllysine-residue succinyltransferase] S-glutaryldihydrolipoyllysine; 5-Aminopentanal; Enzyme N6-(lipoyl)lysine; Enzyme N6-(dihydrolipoyl)lysine; L-Hydroxylysine; 4-Carboxy-1-hydroxybutyryl-ThPP

## Related pathways
  Citrate cycle (TCA cycle); Lysine biosynthesis; Penicillin and cephalosporin biosynthesis; Biotin metabolism
